# Phytohormones > salicylic acid > transport

Organism: Arabidopsis thaliana
Source: MapMan bin assignment (Mercator4 X4, Ensembl Plants 39)

Phytohormones > salicylic acid > transport > EDS5 salicylic acid transporter (2):
- EDS5 (MATE efflux family protein)
- AT2G21340 (MATE efflux family protein)

Identifier: 11.8.4
Parent bin: Phytohormones > salicylic acid
Child terms with annotated genes: Phytohormones > salicylic acid > transport > EDS5 salicylic acid transporter (2)
